Polypeptide chain elongation in Periweissella cryptocerci

Class: Protein biosynthesis. Proteins placed by automatic annotation (unreviewed entries).

Other members. Genes: efp (EQG49_10090, A0A4V1AIV1)
